Organism: Helianthus annuus
Source: MapMan bin assignment (PLAZA 5.0)

Xyloglucan (36):
HanXRQChr01g0019551, HanXRQChr02g0051681, HanXRQChr02g0055451, HanXRQChr03g0080941, HanXRQChr03g0092931, HanXRQChr04g0108401, HanXRQChr05g0154991, HanXRQChr07g0187251, HanXRQChr07g0206321, HanXRQChr08g0208321, HanXRQChr08g0208331, HanXRQChr08g0209001, HanXRQChr08g0213821, HanXRQChr08g0226351, HanXRQChr09g0251071, HanXRQChr09g0266011, HanXRQChr10g0280211, HanXRQChr10g0296941, HanXRQChr12g0371961, HanXRQChr12g0371971, HanXRQChr12g0385791, HanXRQChr13g0394301, HanXRQChr13g0396231, HanXRQChr13g0400811, HanXRQChr13g0411291,
HanXRQChr13g0423671, HanXRQChr14g0427071, HanXRQChr14g0443471, HanXRQChr14g0449671, HanXRQChr14g0461921, HanXRQChr15g0474431, HanXRQChr15g0488371, HanXRQChr15g0490141, HanXRQChr16g0502791, HanXRQChr16g0529301, HanXRQChr17g0548061

Xylan (55):
HanXRQChr15g0476321 HanXRQChr07g0203221 HanXRQChr07g0203311 HanXRQChr15g0476081 HanXRQChr08g0221921 HanXRQChr12g0373481 HanXRQChr13g0409751 HanXRQChr01g0027461 HanXRQChr05g0163611 HanXRQChr16g0523921 HanXRQChr10g0287791 HanXRQChr02g0037541 HanXRQChr14g0452531 HanXRQChr01g0030391 HanXRQChr15g0464281 HanXRQChr01g0002381 HanXRQChr16g0498961 HanXRQChr14g0459321 HanXRQChr10g0286661 HanXRQChr10g0287741 HanXRQChr10g0287771 HanXRQChr01g0023301 HanXRQChr16g0507291 HanXRQChr13g0396241 HanXRQChr12g0380001
HanXRQChr11g0353891 HanXRQChr04g0104521 HanXRQChr04g0102691 HanXRQChr17g0546911 HanXRQChr10g0277661 HanXRQChr13g0406601 HanXRQChr05g0161151 HanXRQChr12g0371251 HanXRQChr10g0285531 HanXRQChr15g0463371 HanXRQChr09g0265061 HanXRQChr15g0491931 HanXRQChr09g0273791 HanXRQChr01g0020661 HanXRQChr17g0560861 HanXRQChr03g0068061 HanXRQChr04g0117211 HanXRQChr01g0019561 HanXRQChr14g0460431 HanXRQChr02g0055461 HanXRQChr10g0287801 HanXRQChr01g0002391 HanXRQChr04g0109381 HanXRQChr09g0253851 HanXRQChr10g0316501
HanXRQChr05g0150921 HanXRQChr17g0570301 HanXRQChr09g0251861 HanXRQChr01g0003221 HanXRQChr01g0004101

Heteromannan (48):
HanXRQChr01g0000541, HanXRQChr01g0000561, HanXRQChr01g0008141, HanXRQChr01g0008151, HanXRQChr02g0039191, HanXRQChr02g0039211, HanXRQChr02g0039241, HanXRQChr02g0040881, HanXRQChr02g0040891, HanXRQChr02g0051641, HanXRQChr02g0054151, HanXRQChr02g0059551, HanXRQChr03g0088461, HanXRQChr06g0166881, HanXRQChr06g0172801, HanXRQChr07g0197551, HanXRQChr07g0206681, HanXRQChr08g0215831, HanXRQChr08g0237181, HanXRQChr09g0255441, HanXRQChr09g0255451, HanXRQChr09g0266831, HanXRQChr09g0266841, HanXRQChr10g0289361, HanXRQChr10g0309011,
HanXRQChr10g0311481, HanXRQChr11g0323101, HanXRQChr12g0358461, HanXRQChr12g0359911, HanXRQChr13g0396931, HanXRQChr13g0398051, HanXRQChr14g0432631, HanXRQChr14g0440531, HanXRQChr14g0451941, HanXRQChr14g0452041, HanXRQChr14g0452051, HanXRQChr14g0452061, HanXRQChr14g0452071, HanXRQChr14g0452161, HanXRQChr14g0452171, HanXRQChr14g0452201, HanXRQChr14g0456331, HanXRQChr16g0524021, HanXRQChr17g0535141, HanXRQChr17g0538171, HanXRQChr17g0543451, HanXRQChr17g0555121, HanXRQChr17g0559741

Arabinogalactan (24):
HanXRQChr01g0024131, HanXRQChr02g0039261, HanXRQChr03g0076341, HanXRQChr03g0076421, HanXRQChr03g0079201, HanXRQChr03g0085321, HanXRQChr03g0085911, HanXRQChr05g0153201, HanXRQChr06g0176901, HanXRQChr08g0208171, HanXRQChr09g0265621, HanXRQChr11g0337301, HanXRQChr11g0346801, HanXRQChr11g0346891, HanXRQChr12g0364601, HanXRQChr12g0373041, HanXRQChr12g0373051, HanXRQChr12g0373461, HanXRQChr12g0380591, HanXRQChr12g0380601, HanXRQChr13g0423681, HanXRQChr15g0468871, HanXRQChr16g0506451, HanXRQChr17g0547541

MapMan bin: Cell wall organisation > hemicellulose
Identifier: 21.2
Parent bin: Cell wall organisation
Child terms with annotated genes: Cell wall organisation > hemicellulose > xyloglucan (36); Cell wall organisation > hemicellulose > xylan (55); Cell wall organisation > hemicellulose > heteromannan (48); Cell wall organisation > hemicellulose > arabinogalactan (24)
